Organism: Pilibacter termitis. Proteins placed by automatic annotation (unreviewed entries).

Sub-pathway: L-leucine from 3-methyl-2-oxobutanoate
Step 1 of 4: 2-isopropylmalate synthase (EC 2.3.3.13). Genes: leuA (SAMN02745116_02525, A0A1T4RBJ4)
  3-methyl-2-oxobutanoate + acetyl-CoA + H2O = (2S)-2-isopropylmalate + CoA + H(+) [RHEA:21524]
Step 2 of 4: 3-isopropylmalate dehydratase (EC 4.2.1.33). Genes: leuC (SAMN02745116_02154, A0A1T4QCN9), leuD (SAMN02745116_02153, A0A1T4QCT2)
  (2R,3S)-3-isopropylmalate = (2S)-2-isopropylmalate [RHEA:32287]
Step 3 of 4: 3-isopropylmalate dehydrogenase (EC 1.1.1.85). Genes: leuB (SAMN02745116_02155, A0A1T4QD18)
  (2R,3S)-3-isopropylmalate + NAD(+) = 4-methyl-2-oxopentanoate + CO2 + NADH [RHEA:32271]
Step 4 of 4: branched-chain-amino-acid transaminase (EC 2.6.1.42). Genes: SAMN02745116_00155 (A0A1T4K8J4)
  L-leucine + 2-oxoglutarate = 4-methyl-2-oxopentanoate + L-glutamate [RHEA:18321]
  L-valine + 2-oxoglutarate = 3-methyl-2-oxobutanoate + L-glutamate [RHEA:24813]
  L-isoleucine + 2-oxoglutarate = (S)-3-methyl-2-oxopentanoate + L-glutamate [RHEA:24801]

Pathway: L-leucine biosynthesis (amino-acid biosynthesis) in Pilibacter termitis.
